One subsystem of EMBL GEMs Atopobacter phocae ATCC BAA 285, a genome-scale metabolic model of Atopobacter phocae ATCC BAA 285: 4 reactions and 1 gene.
The model file names no subsystems; reactions are grouped by the subsystem or pathway that their identifiers have in BiGG, VMH, KEGG or MetaCyc, so a group may be only a fragment of its pathway.

1. 3OXOADPt LPAREN ex RPAREN
   3-Oxoadipate [extracellular space] ⇌ 3-Oxoadipate [periplasm]

2. Fe-enterobactin transport via ton system (extracellular)
   Fe-enterobactin [extracellular space] + H+ [periplasm] → H+ [cytosol] + Fe-enterobactin [periplasm]

3. 4-hydroxyphenylacetate transport via diffusion (extracellular to periplasm)
   4-Hydroxyphenylacetate [extracellular space] ⇌ 4-Hydroxyphenylacetate [periplasm]
   Genes: WP_035446236.1

4. Salmochelin S4 Fe III transport via ton system extracellular
   H+ [periplasm] + Salmochelin-S4-Fe-III [extracellular space] → H+ [cytosol] + Salmochelin-S4-Fe-III [periplasm]

Subsystem: Transport, Outer Membrane